A KEGG organism pathway
Organism: Alternaria alternata (Eukaryotes > Fungi > Ascomycetes > Dothideomycetes)
Derived from the reference map by orthology, which does not show that the pathway is active here.

Reaction sequence 1
Step 1: Phosphatidylethanolamine => Phosphatidyl-N-methylethanolamine. S-Adenosyl-L-methionine + Phosphatidylethanolamine <=> S-Adenosyl-L-homocysteine + Phosphatidyl-N-methylethanolamine (R02056, EC 2.1.1.17). Catalysed by phosphatidylethanolamine/phosphatidyl-N-methylethanolamine N-methyltransferase: CC77DRAFT_789367; phosphatidylethanolamine N-methyltransferase: CC77DRAFT_1067141.
Step 2: Phosphatidyl-N-methylethanolamine => Phosphatidyl-N-dimethylethanolamine. S-Adenosyl-L-methionine + Phosphatidyl-N-methylethanolamine <=> S-Adenosyl-L-homocysteine + Phosphatidyl-N-dimethylethanolamine (R03424, EC 2.1.1.71). Catalysed by phosphatidylethanolamine/phosphatidyl-N-methylethanolamine N-methyltransferase: CC77DRAFT_789367.
Step 3: Phosphatidyl-N-dimethylethanolamine => Phosphatidylcholine. S-Adenosyl-L-methionine + Phosphatidyl-N-dimethylethanolamine <=> S-Adenosyl-L-homocysteine + Phosphatidylcholine (R01320, EC 2.1.1.71). Catalysed by phosphatidylethanolamine/phosphatidyl-N-methylethanolamine N-methyltransferase: CC77DRAFT_789367.

Reaction sequence 2
Step 1: Ethanolamine => Ethanolamine phosphate. ATP + Ethanolamine <=> ADP + Ethanolamine phosphate (R01468, EC 2.7.1.82). Catalysed by ethanolamine kinase: CC77DRAFT_788666.
Step 2: Ethanolamine phosphate => CDP-ethanolamine. CTP + Ethanolamine phosphate <=> Diphosphate + CDP-ethanolamine (R02038, EC 2.7.7.14). Catalysed by ethanolamine-phosphate cytidylyltransferase: CC77DRAFT_556077.
Step 3: CDP-ethanolamine => Phosphatidylethanolamine. CDP-ethanolamine + 1,2-Diacyl-sn-glycerol <=> CMP + Phosphatidylethanolamine (R02057, EC 2.7.8.1). Catalysed by ethanolaminephosphotransferase: CC77DRAFT_1088848, CC77DRAFT_5131.

Reaction sequence 3
Step 1: Phosphatidate => CDP-diacylglycerol. CTP + Phosphatidate <=> Diphosphate + CDP-diacylglycerol (R01799, EC 2.7.7.41). Catalysed by phosphatidate cytidylyltransferase: CC77DRAFT_991841.
Step 2: CDP-diacylglycerol => Phosphatidylserine. CDP-diacylglycerol + L-Serine <=> CMP + Phosphatidylserine (R01800, EC 2.7.8.8). Catalysed by CDP-diacylglycerol---serine O-phosphatidyltransferase: CC77DRAFT_927247.
Step 3: Phosphatidylserine => Phosphatidylethanolamine. Phosphatidylserine <=> Phosphatidylethanolamine + CO2 (R02055, EC 4.1.1.65). Catalysed by phosphatidylserine decarboxylase: CC77DRAFT_1029252, CC77DRAFT_189401, CC77DRAFT_925189.

Reaction sequence 4 (genes listed for only part of it)
Step 1: Choline => Choline phosphate. ATP + Choline <=> ADP + Choline phosphate (R01021, EC 2.7.1.32). Catalysed by choline kinase: CC77DRAFT_929032.
Step 2: Choline phosphate => CDP-choline. CTP + Choline phosphate <=> Diphosphate + CDP-choline (R01890, EC 2.7.7.15). Catalysed by choline-phosphate cytidylyltransferase: CC77DRAFT_974742.
Step 3: CDP-choline => Phosphatidylcholine. Reaction R01321. No gene is listed for this step.

Further reactions
- Acetylcholine => Choline. Acetylcholine + H2O <=> Choline + Acetate (R01026, EC 3.1.1.7). Catalysed by acetylcholinesterase: CC77DRAFT_1013118, CC77DRAFT_1042045, CC77DRAFT_956184, CC77DRAFT_979525.
- Phosphatidylcholine => Phosphatidate. Phosphatidylcholine + H2O <=> Phosphatidate + Choline (R01310, EC 3.1.4.4). Catalysed by phospholipase D1/2: CC77DRAFT_1042505, CC77DRAFT_1095859, CC77DRAFT_297676.
- Phosphatidate => 1,2-Diacyl-sn-glycerol. Phosphatidate + H2O <=> 1,2-Diacyl-sn-glycerol + Orthophosphate (R02239, EC 3.1.3.4). Catalysed by phosphatidate phosphatase LPIN: CC77DRAFT_1044208; diacylglycerol diphosphate phosphatase / phosphatidate phosphatase: CC77DRAFT_58476, CC77DRAFT_626059, CC77DRAFT_987989.
- 1,2-Diacyl-sn-glycerol => Diacylglycerylhomoserine. 1,2-Diacyl-sn-glycerol + S-Adenosyl-L-methionine <=> Diacylglycerylhomoserine + 5'-Methylthioadenosine (R09072). Catalysed by betaine lipid synthase: CC77DRAFT_392852.
- Diacylglycerylhomoserine => Diacylglyceryl-N,N,N-trimethylhomoserine. Diacylglycerylhomoserine + 3 S-Adenosyl-L-methionine <=> Diacylglyceryl-N,N,N-trimethylhomoserine + 3 S-Adenosyl-L-homocysteine (R09073). Catalysed by betaine lipid synthase: CC77DRAFT_392852.
- Phosphatidylcholine => 1-Acyl-sn-glycero-3-phosphocholine. Phosphatidylcholine + H2O <=> 1-Acyl-sn-glycero-3-phosphocholine + Fatty acid (R01315, EC 3.1.1.4). Catalysed by TAG lipase / steryl ester hydrolase / phospholipase A2 / LPA acyltransferase: CC77DRAFT_59860; cytosolic phospholipase A2: CC77DRAFT_1009916.
- 1-Acyl-sn-glycero-3-phosphocholine => Phosphatidylcholine. Acyl-CoA + 1-Acyl-sn-glycero-3-phosphocholine <=> CoA + Phosphatidylcholine (R01318, EC 2.3.1.23). Catalysed by lysophospholipid acyltransferase: CC77DRAFT_934413.
- 1-Acyl-sn-glycero-3-phosphocholine => sn-Glycero-3-phosphocholine. 1-Acyl-sn-glycero-3-phosphocholine + H2O <=> sn-Glycero-3-phosphocholine + Fatty acid (R02746, EC 3.1.1.5). Catalysed by lysophospholipase I: CC77DRAFT_956367; lysophospholipid hydrolase: CC77DRAFT_955956.
- sn-Glycero-3-phosphocholine => sn-Glycerol 3-phosphate + Choline. sn-Glycero-3-phosphocholine + H2O <=> Choline + sn-Glycerol 3-phosphate (R01030, EC 3.1.4.46). Catalysed by glycerophosphoryl diester phosphodiesterase: CC77DRAFT_1009215, CC77DRAFT_939498; glycerophosphodiester phosphodiesterase: CC77DRAFT_593262.
- sn-Glycerol 3-phosphate <=> Glycerone phosphate. sn-Glycerol 3-phosphate + NAD+ <=> Glycerone phosphate + NADH + H+ (R00842, EC 1.1.1.8). Catalysed by glycerol-3-phosphate dehydrogenase (NAD+): CC77DRAFT_934015.
- Acylglycerone phosphate => 1-Acyl-sn-glycerol 3-phosphate. 1-Acyl-sn-glycerol 3-phosphate + NADP+ <=> Acylglycerone phosphate + NADPH + H+ (R02756, EC 1.1.1.101). Catalysed by 1-acylglycerone phosphate reductase: CC77DRAFT_1004782.
- 1-Acyl-sn-glycerol 3-phosphate => Phosphatidate. Phosphatidate + CoA <=> 1-Acyl-sn-glycerol 3-phosphate + Acyl-CoA (R02241, EC 2.3.1.51). Catalysed by lysophosphatidate acyltransferase: CC77DRAFT_939371; lysophospholipid acyltransferase: CC77DRAFT_934413; TAG lipase / steryl ester hydrolase / phospholipase A2 / LPA acyltransferase: CC77DRAFT_59860; 1-acylglycerol-3-phosphate O-acyltransferase: CC77DRAFT_979051.
- sn-Glycerol 3-phosphate <=> Glycerone phosphate. sn-Glycerol 3-phosphate + FAD <=> Glycerone phosphate + FADH2 (R00848, EC 1.1.5.3). Catalysed by glycerol-3-phosphate dehydrogenase: CC77DRAFT_940733.
- sn-Glycerol 3-phosphate => 1-Acyl-sn-glycerol 3-phosphate. sn-Glycerol 3-phosphate + Acyl-CoA <=> 1-Acyl-sn-glycerol 3-phosphate + CoA (R00851, EC 2.3.1.15). Catalysed by glycerol-3-phosphate O-acyltransferase / dihydroxyacetone phosphate acyltransferase: CC77DRAFT_1024645.
- 2-Acyl-sn-glycero-3-phosphocholine => sn-Glycero-3-phosphocholine. 2-Acyl-sn-glycero-3-phosphocholine + H2O <=> sn-Glycero-3-phosphocholine + Fatty acid (R02747, EC 3.1.1.5). Catalysed by lysophospholipid hydrolase: CC77DRAFT_955956.
- Phosphatidylethanolamine => Phosphatidate. Phosphatidylethanolamine + H2O <=> Ethanolamine + Phosphatidate (R02051, EC 3.1.4.4). Catalysed by phospholipase D1/2: CC77DRAFT_1042505, CC77DRAFT_1095859, CC77DRAFT_297676.
- Phosphatidylethanolamine => 1-Acyl-sn-glycero-3-phosphoethanolamine. Phosphatidylethanolamine + H2O <=> 1-Acyl-sn-glycero-3-phosphoethanolamine + Fatty acid (R02053, EC 3.1.1.4). Catalysed by TAG lipase / steryl ester hydrolase / phospholipase A2 / LPA acyltransferase: CC77DRAFT_59860; cytosolic phospholipase A2: CC77DRAFT_1009916.
- 1-Acyl-sn-glycero-3-phosphoethanolamine => sn-Glycero-3-phosphoethanolamine. 1-Acyl-sn-glycero-3-phosphoethanolamine + H2O <=> Fatty acid + sn-Glycero-3-phosphoethanolamine (R03416, EC 3.1.1.5). Catalysed by lysophospholipase I: CC77DRAFT_956367; lysophospholipid hydrolase: CC77DRAFT_955956.
- sn-Glycero-3-phosphoethanolamine => Ethanolamine + sn-Glycerol 3-phosphate. sn-Glycero-3-phosphoethanolamine + H2O <=> Ethanolamine + sn-Glycerol 3-phosphate (R01470, EC 3.1.4.46). Catalysed by glycerophosphoryl diester phosphodiesterase: CC77DRAFT_1009215, CC77DRAFT_939498; glycerophosphodiester phosphodiesterase: CC77DRAFT_593262.
- 1-Acyl-sn-glycero-3-phosphoethanolamine => Phosphatidylethanolamine. Phosphatidylethanolamine + CoA <=> 1-Acyl-sn-glycero-3-phosphoethanolamine + Acyl-CoA (R04480, EC 2.3.1.23). Catalysed by lysophospholipid acyltransferase: CC77DRAFT_934413.
- 2-Acyl-sn-glycero-3-phosphoethanolamine => sn-Glycero-3-phosphoethanolamine. 2-Acyl-sn-glycero-3-phosphoethanolamine + H2O <=> Fatty acid + sn-Glycero-3-phosphoethanolamine (R03417, EC 3.1.1.5). Catalysed by lysophospholipid hydrolase: CC77DRAFT_955956.
- CDP-diacylglycerol => Phosphatidylglycerophosphate. CDP-diacylglycerol + sn-Glycerol 3-phosphate <=> CMP + Phosphatidylglycerophosphate (R01801, EC 2.7.8.5). Catalysed by CDP-diacylglycerol---glycerol-3-phosphate 3-phosphatidyltransferase: CC77DRAFT_1021068.
- Phosphatidylglycerophosphate => Phosphatidylglycerol. Phosphatidylglycerophosphate + H2O <=> Phosphatidylglycerol + Orthophosphate (R02029, EC 3.1.3.27). Catalysed by phosphatidylglycerophosphatase: CC77DRAFT_930210.
- CDP-diacylglycerol + Phosphatidylglycerol => Cardiolipin. Phosphatidylglycerol + CDP-diacylglycerol <=> Cardiolipin + CMP (R02030, EC 2.7.8.41). Catalysed by cardiolipin synthase (CMP-forming): CC77DRAFT_964451.
- Cardiolipin => Monolysocardiolipin. Cardiolipin + H2O <=> Monolysocardiolipin + Fatty acid (R09038, EC 3.1.1.-). Catalysed by cardiolipin-specific phospholipase: CC77DRAFT_1032220.
- Monolysocardiolipin => Cardiolipin. Acyl-CoA + Monolysocardiolipin <=> CoA + Cardiolipin (R09037, EC 2.3.1.-). Catalysed by monolysocardiolipin acyltransferase: CC77DRAFT_924781.
- CDP-diacylglycerol => 1-Phosphatidyl-D-myo-inositol. CDP-diacylglycerol + myo-Inositol <=> CMP + 1-Phosphatidyl-D-myo-inositol (R01802, EC 2.7.8.11). Catalysed by CDP-diacylglycerol--inositol 3-phosphatidyltransferase: CC77DRAFT_1073393.
- 1-Acylglycerophosphoinositol => 1-Phosphatidyl-D-myo-inositol. Acyl-CoA + 1-Acylglycerophosphoinositol <=> CoA + 1-Phosphatidyl-D-myo-inositol (R09034, EC 2.3.1.-). Catalysed by lysophospholipid acyltransferase: CC77DRAFT_934413.
- 1-Acyl-sn-glycero-3-phosphoserine => Phosphatidylserine. Acyl-CoA + 1-Acyl-sn-glycero-3-phosphoserine <=> CoA + Phosphatidylserine (R09035, EC 2.3.1.-). Catalysed by lysophospholipid acyltransferase: CC77DRAFT_934413.
- 1-Acyl-sn-glycero-3-phosphoglycerol => Phosphatidylglycerol. Acyl-CoA + 1-Acyl-sn-glycero-3-phosphoglycerol <=> CoA + Phosphatidylglycerol (R09036, EC 2.3.1.-). Catalysed by lysophospholipid acyltransferase: CC77DRAFT_934413.

Other genes on the map
- CC77DRAFT_1061421: lysophospholipase-like protein [K13333; EC 3.1.1.5]
- CC77DRAFT_733950: hypothetical protein [K21830; EC 3.1.3.75]

Name of this pathway: Glycerophospholipid metabolism - Alternaria alternata
KEGG pathway aalt00564
Class: Metabolism > Lipid metabolism

Modules complete in this genome
- Phosphatidylcholine (PC) biosynthesis, PE => PC (M00091)
- Phosphatidylethanolamine (PE) biosynthesis, ethanolamine => PE (M00092)
- Phosphatidylethanolamine (PE) biosynthesis, PA => PS => PE (M00093)
